N(7)-methylguanine-tRNA biosynthesis in Mycolicibacterium smegmatis MC2 155

Class: tRNA modification. Proteins placed by automatic annotation (unreviewed entries).

Member: tRNA (guanine(46)-N(7))-methyltransferase (EC 2.1.1.33). Genes: trmB (MSMEG_0252, A0QP29)
  guanosine(46) in tRNA + S-adenosyl-L-methionine = N(7)-methylguanosine(46) in tRNA + S-adenosyl-L-homocysteine [RHEA:42708]
